Biotin metabolism in Aeromonas bestiarum
Subsystem of Aeromonas_bestiarum_S19_bc19_testmultiplegenomes (TheMEMOLab/SalmonMicrobialGenomeAtlas_SMGA), a genome-scale metabolic model of Aeromonas bestiarum. It holds 6 reactions and 5 genes.
The model file names no subsystems; reactions are grouped by the subsystem or pathway that their identifiers have in BiGG, VMH, KEGG or MetaCyc, so a group may be only a fragment of its pathway.

- ATP + Biotin -> Diphosphate + Biotinyl 5 AMP in the cytosol. biotin CoA ligase AMP forming (EC 6.2.1.11, 6.3.4.10, 6.3.4.11), encoded by Aeromonas_bestiarum_S19_bc19__testmultiplegenomes.RAST.CDS.1448.
- Biotinyl 5 AMP + Apocarboxylase (Lys residue) <-> H+ + AMP + Holocarboxylase (biotin covalent bound to Lys residue of apoC) in the cytosol. Biotinyl 5 AMP apo carboxylase ligase AMP forming (EC 6.3.4.10, 6.3.4.11, 6.3.4.15), encoded by Aeromonas_bestiarum_S19_bc19__testmultiplegenomes.RAST.CDS.1448.
- H+ + L-Alanine + Pimeloyl-CoA -> CO2 + CoA + 8-Amino-7-oxononanoate in the cytosol. 6 Carboxyhexanoyl CoA L alanine C carboxyhexanoyltransferase decarboxylating (EC 2.3.1.47), encoded by Aeromonas_bestiarum_S19_bc19__testmultiplegenomes.RAST.CDS.299.
- S-Adenosyl-L-methionine + 8-Amino-7-oxononanoate <-> S-Adenosyl-4-methylthio-2-oxobutanoate + 7,8-Diaminononanoate in the cytosol. S Adenosyl L methionine 8 amino 7 oxononanoate aminotransferase (EC 2.6.1.62), encoded by Aeromonas_bestiarum_S19_bc19__testmultiplegenomes.RAST.CDS.301.
- ATP + CO2 + 7,8-Diaminononanoate -> 3 H+ + ADP + Phosphate + Dethiobiotin in the cytosol. 7 8 Diaminononanoate carbon dioxide cyclo ligase (EC 6.3.3.3), encoded by Aeromonas_bestiarum_S19_bc19__testmultiplegenomes.RAST.CDS.297.
- H2O + O-[S-(6-methoxycarbonylhexanoyl)pantetheine-4'-phosphoryl]-L-serine(1-) residue <-> Methanol + 7-Hydroxy-7-oxoheptanoyl-[acyl-carrier protein] in the cytosol. pimelyl acyl carrier protein methyl ester hydrolase (EC 3.1.1.85), encoded by Aeromonas_bestiarum_S19_bc19__testmultiplegenomes.RAST.CDS.1959.

Genes: Aeromonas_bestiarum_S19_bc19__testmultiplegenomes.RAST.CDS.1448, Aeromonas_bestiarum_S19_bc19__testmultiplegenomes.RAST.CDS.297, Aeromonas_bestiarum_S19_bc19__testmultiplegenomes.RAST.CDS.299, Aeromonas_bestiarum_S19_bc19__testmultiplegenomes.RAST.CDS.301, Aeromonas_bestiarum_S19_bc19__testmultiplegenomes.RAST.CDS.1959